Cell cycle organisation > DNA replication > elongation > DNA polymerase delta complex > component POLD2
Brachypodium distachyon, MapMan bin assignment (PLAZA 5.0)

Identifier: 13.2.3.2.2
Parent bin: Cell cycle organisation > DNA replication > elongation > DNA polymerase delta complex

Genes assigned to this bin (1):
- LOC100831775 (DNA polymerase delta small subunit)
